# Multi-process regulation > UPR (Unfolded Protein Response) signalling > IRE1-bZIP60 pathway > regulatory mediator (SVB)

Organism: Arabidopsis thaliana
Source: MapMan bin assignment (MapMan store resource 532)

Genes assigned to this bin (6):
- AT4G24130 (DUF538 family protein (Protein of unknown function, DUF538))
- AT1G09310 (plant/protein (Protein of unknown function, DUF538))
- AT1G30020 (hypothetical protein (Protein of unknown function, DUF538))
- SVB (plant/protein (Protein of unknown function, DUF538))
- AT5G49600 (plant/protein (Protein of unknown function, DUF538))
- AT5G46230 (hypothetical protein (Protein of unknown function, DUF538))

Identifier: 27.11.1.3
Parent bin: Multi-process regulation > UPR (Unfolded Protein Response) signalling > IRE1-bZIP60 pathway
